Glutathione biosynthesis in Pseudidiomarina marina

Class: Sulfur metabolism. Proteins placed by automatic annotation (unreviewed entries).

Sub-pathway: glutathione from L-cysteine and L-glutamate
Step 1 of 2: glutamate--cysteine ligase (EC 6.3.2.2). Genes: gshA (CWI76_00540, A0A432YIW0)
  L-cysteine + L-glutamate + ATP = gamma-L-glutamyl-L-cysteine + ADP + phosphate + H(+) [RHEA:13285]
Step 2 of 2: glutathione synthase (EC 6.3.2.3). Genes: gshB (CWI76_10705, A0A432YD63)
  gamma-L-glutamyl-L-cysteine + glycine + ATP = glutathione + ADP + phosphate + H(+) [RHEA:13557]
